Pathway: Arginine biosynthesis - Streptomyces finlayi
KEGG pathway sfiy00220
Organism: Streptomyces finlayi (Prokaryotes > Bacteria > Actinomycetota > Streptomyces)
Genes are placed on KEGG's reference pathway by orthology. The organism may not use every step.
Class: Metabolism > Amino acid metabolism

[Ornithine-ammonia cycle (module M00978, complete in this genome)]
(1) Ammonia => L-Glutamine. ATP + L-Glutamate + Ammonia <=> ADP + Orthophosphate + L-Glutamine (R00253, EC 6.3.1.2). Catalysed by glutamine synthetase: F0344_19700, glnA (F0344_27165), F0344_27360, glnA (F0344_27435), F0344_30420.
(2) L-Glutamine => Carbamoyl phosphate. 2 ATP + L-Glutamine + HCO3- + H2O <=> 2 ADP + Orthophosphate + L-Glutamate + Carbamoyl phosphate (R00575, EC 6.3.5.5). Catalysed by carbamoyl-phosphate synthase large subunit: carB (F0344_31165); carbamoyl-phosphate synthase small subunit: carA (F0344_31160).
(3) Carbamoyl phosphate => L-Citrulline. Carbamoyl phosphate + L-Ornithine <=> Orthophosphate + L-Citrulline (R01398, EC 2.1.3.3). Catalysed by ornithine carbamoyltransferase: argF (F0344_01005), argF (F0344_06175).
(4) L-Citrulline => N-(L-Arginino)succinate. ATP + L-Citrulline + L-Aspartate <=> AMP + Diphosphate + N-(L-Arginino)succinate (R01954, EC 6.3.4.5). Catalysed by argininosuccinate synthase: F0344_30685.
(5) N-(L-Arginino)succinate => L-Arginine. N-(L-Arginino)succinate <=> Fumarate + L-Arginine (R01086, EC 4.3.2.1). Catalysed by argininosuccinate lyase: argH (F0344_30690).
(6) L-Arginine => CO2 + Ammonia. L-Arginine + 2 H2O <=> L-Ornithine + CO2 + 2 Ammonia (R13308, EC 3.5.3.27). Catalysed by arginine dihydrolase: F0344_06610.

[Ornithine biosynthesis, glutamate => ornithine (module M00028, complete in this genome)]
(1) L-Glutamate => N-Acetyl-L-glutamate. Acetyl-CoA + L-Glutamate <=> CoA + N-Acetyl-L-glutamate (R00259, EC 2.3.1.1). Catalysed by amino-acid N-acetyltransferase: F0344_20330; glutamate N-acetyltransferase / amino-acid N-acetyltransferase: argJ (F0344_21280), argJ (F0344_30650); N-acetylglutamate synthase: F0344_11365.
(2) N-Acetyl-L-glutamate => N-Acetyl-L-glutamate 5-phosphate. ATP + N-Acetyl-L-glutamate <=> ADP + N-Acetyl-L-glutamate 5-phosphate (R02649, EC 2.7.2.8). Catalysed by acetylglutamate kinase: argB (F0344_30655).
(3) N-Acetyl-L-glutamate 5-phosphate => N-Acetyl-L-glutamate 5-semialdehyde. N-Acetyl-L-glutamate 5-semialdehyde + Orthophosphate + NADP+ <=> N-Acetyl-L-glutamate 5-phosphate + NADPH + H+ (R03443, EC 1.2.1.38). Catalysed by N-acetyl-gamma-glutamyl-phosphate reductase: F0344_30645.
(4) N-Acetyl-L-glutamate 5-semialdehyde => N-Acetylornithine. N-Acetylornithine + 2-Oxoglutarate <=> N-Acetyl-L-glutamate 5-semialdehyde + L-Glutamate (R02283, EC 2.6.1.11). Catalysed by acetylornithine/N-succinyldiaminopimelate aminotransferase: F0344_30660.
(5) N-Acetylornithine <=> L-Ornithine. N-Acetylornithine + L-Glutamate <=> L-Ornithine + N-Acetyl-L-glutamate (R02282, EC 2.3.1.35). Catalysed by glutamate N-acetyltransferase / amino-acid N-acetyltransferase: argJ.

[Further reactions]
L-Glutamate <=> Ammonia. L-Glutamate + NAD+ + H2O <=> 2-Oxoglutarate + Ammonia + NADH + H+ (R00243, EC 1.4.1.2, 1.4.1.3). Catalysed by glutamate dehydrogenase (NAD(P)+): F0344_02605; glutamate dehydrogenase: F0344_22460.
Ammonia <=> Carbamoyl phosphate. ATP + Ammonia + HCO3- <=> ADP + Carbamoyl phosphate + H2O (R00150, EC 2.7.2.2). Catalysed by carbamate kinase: arcC (F0344_01000).
L-Glutamate <=> Ammonia. L-Glutamate + NADP+ + H2O <=> 2-Oxoglutarate + Ammonia + NADPH + H+ (R00248, EC 1.4.1.3, 1.4.1.4). Catalysed by glutamate dehydrogenase (NAD(P)+): F0344_02605; glutamate dehydrogenase (NADP+): F0344_12740.
L-Arginine <=> L-Citrulline. L-Arginine + H2O <=> L-Citrulline + Ammonia (R00552, EC 3.5.3.6). Catalysed by arginine deiminase: F0344_01010, F0344_06180.
L-Glutamine => Ammonia. L-Glutamine + H2O <=> L-Glutamate + Ammonia (R00256, EC 3.5.1.2, 6.3.5.5). Catalysed by glutaminase: glsA (F0344_33545); carbamoyl-phosphate synthase large subunit: carB; carbamoyl-phosphate synthase small subunit: carA; phosphoribosylformylglycinamidine synthase subunit PurQ / glutaminase: purQ (F0344_16380).
Urea => Ammonia + HCO3-. Urea + 2 H2O <=> HCO3- + 2 Ammonia (R13420, EC 3.5.1.5). Catalysed by urease subunit alpha: F0344_09185, F0344_32115; urease subunit beta: F0344_32110; urease subunit gamma: F0344_32105; urease subunit gamma/beta: ureA (F0344_09190).
2-Oxoglutarate => L-Glutamate. L-Alanine + 2-Oxoglutarate <=> Pyruvate + L-Glutamate (R00258, EC 2.6.1.2). Catalysed by alanine-synthesizing transaminase: F0344_12240, F0344_28565.
2-Oxoglutarate => L-Glutamate. L-Aspartate + 2-Oxoglutarate <=> Oxaloacetate + L-Glutamate (R00355, EC 2.6.1.1). Catalysed by aspartate aminotransferase: F0344_14060.

[Compounds on the reference map, across all species]
CO2; Ammonia; L-Glutamate; 2-Oxoglutarate; L-Aspartate; L-Arginine; L-Glutamine; L-Ornithine; Urea; Fumarate; Carbamoyl phosphate; L-Citrulline; N-Acetylornithine; N-Acetyl-L-glutamate; Urea-1-carboxylate; N-Acetyl-L-glutamate 5-semialdehyde; N-(L-Arginino)succinate; N-Acetyl-L-glutamate 5-phosphate; N-Acetyl-L-citrulline; LysW-L-glutamate; LysW-L-glutamyl 5-phosphate; LysW-L-glutamate 5-semialdehyde; LysW-L-ornithine

[Modules complete in this genome]
Ornithine biosynthesis, glutamate => ornithine (M00028)
Arginine biosynthesis, ornithine => arginine (M00844)
Ornithine-ammonia cycle (M00978)

[Related pathways]
Citrate cycle (TCA cycle); Pyrimidine metabolism; Alanine, aspartate and glutamate metabolism; Arginine and proline metabolism; D-Amino acid metabolism; Nitrogen metabolism
